Organism: Salmo trutta. Proteins placed by automatic annotation (unreviewed entries).

Sub-pathway: AMP from 3',5'-cyclic AMP
Step 1 of 1: 3',5'-cyclic-AMP phosphodiesterase (EC 3.1.4.53). Genes: PDE4D (A0A673WQ21), PDE4A (A0A673WVN7), LOC115158102 (A0A673WXF4), LOC115151674 (A0A673WYS3), PDE8B (A0A673XHD2), PDE4B (A0A673YKA9), LOC115178581 (A0A674A6U4), LOC115170094 (A0A674DL27), LOC115156746 (A0A674DZ80), LOC115169947 (A0A674EC25), LOC115156627 (A0A674EFC2), LOC115203776 (A0A674EJF0)
  3',5'-cyclic AMP + H2O = AMP + H(+) [RHEA:25277]

Not placed at a step:
Other members. Genes: PDE8A (A0A673WUM1), PDE8B (A0A673XQR1), LOC115182358 (A0A674A3E3)

Pathway: 3',5'-cyclic AMP degradation (purine metabolism) in Salmo trutta.
